A KEGG organism pathway
Organism: Aquicella siphonis (Prokaryotes > Bacteria > other Gammaproteobacteria > Aquicella)
Projected from a reference pathway through KEGG orthologs, so not all of it need apply to this organism.

[Reaction sequence 1]
1. D-Fructose 6-phosphate => D-Glucosamine 6-phosphate. L-Glutamine + D-Fructose 6-phosphate <=> L-Glutamate + D-Glucosamine 6-phosphate (R00768, EC 2.6.1.16). Catalysed by glutamine---fructose-6-phosphate transaminase (isomerizing): glmS_1 (AQUSIP_00650), glmS_2 (AQUSIP_25300).
2. D-Glucosamine 6-phosphate <=> alpha-D-Glucosamine 1-phosphate. alpha-D-Glucosamine 1-phosphate <=> D-Glucosamine 6-phosphate (R02060, EC 5.4.2.10). Catalysed by phosphoglucosamine mutase: glmM (AQUSIP_16800).
3. alpha-D-Glucosamine 1-phosphate => N-Acetyl-alpha-D-glucosamine 1-phosphate. Acetyl-CoA + alpha-D-Glucosamine 1-phosphate <=> CoA + N-Acetyl-alpha-D-glucosamine 1-phosphate (R05332, EC 2.3.1.157). Catalysed by bifunctional UDP-N-acetylglucosamine pyrophosphorylase / glucosamine-1-phosphate N-acetyltransferase: glmU (AQUSIP_00630).
4. N-Acetyl-alpha-D-glucosamine 1-phosphate => UDP-N-acetyl-alpha-D-glucosamine. UTP + N-Acetyl-alpha-D-glucosamine 1-phosphate <=> Diphosphate + UDP-N-acetyl-alpha-D-glucosamine (R00416, EC 2.7.7.23). Catalysed by bifunctional UDP-N-acetylglucosamine pyrophosphorylase / glucosamine-1-phosphate N-acetyltransferase: glmU.
5. UDP-N-acetyl-alpha-D-glucosamine => UDP-N-acetyl-3-(1-carboxyvinyl)-D-glucosamine. Phosphoenolpyruvate + UDP-N-acetyl-alpha-D-glucosamine <=> UDP-N-acetyl-3-(1-carboxyvinyl)-D-glucosamine + Orthophosphate (R00660, EC 2.5.1.7). Catalysed by UDP-N-acetylglucosamine 1-carboxyvinyltransferase: murA (AQUSIP_05520).
6. UDP-N-acetyl-3-(1-carboxyvinyl)-D-glucosamine => UDP-N-acetylmuramate. UDP-N-acetylmuramate + NAD+ <=> UDP-N-acetyl-3-(1-carboxyvinyl)-D-glucosamine + NADH + H+ (R03191, EC 1.3.1.98). Catalysed by UDP-N-acetylmuramate dehydrogenase: murB (AQUSIP_16530). Alternatively: UDP-N-acetylmuramate + NADP+ <=> UDP-N-acetyl-3-(1-carboxyvinyl)-D-glucosamine + NADPH + H+ (R03192, EC 1.3.1.98). Catalysed by UDP-N-acetylmuramate dehydrogenase: murB.

[Reaction sequence 2]
1. 1,6-Anhydro-N-acetyl-beta-muramate => N-Acetylmuramic acid 6-phosphate. ATP + 1,6-Anhydro-N-acetyl-beta-muramate + H2O <=> ADP + N-Acetylmuramic acid 6-phosphate (R12755, EC 2.7.1.170). Catalysed by anhydro-N-acetylmuramic acid kinase: anmK (AQUSIP_04190).
2. N-Acetylmuramic acid 6-phosphate => N-Acetylmuramate. N-Acetylmuramic acid 6-phosphate + H2O <=> N-Acetylmuramate + Orthophosphate (R11785, EC 3.1.3.105). Catalysed by N-acetyl-D-muramate 6-phosphate phosphatase: gph (AQUSIP_14060).
3. N-Acetylmuramate => N-Acetylmuramic acid alpha-1-phosphate. N-Acetylmuramate + ATP <=> N-Acetylmuramic acid alpha-1-phosphate + ADP (R11024, EC 2.7.1.221). Catalysed by N-acetylmuramate 1-kinase: AQUSIP_03300.
4. N-Acetylmuramic acid alpha-1-phosphate => UDP-N-acetylmuramate. N-Acetylmuramic acid alpha-1-phosphate + UTP <=> UDP-N-acetylmuramate + Diphosphate (R11025, EC 2.7.7.99). Catalysed by N-acetyl-alpha-D-muramate 1-phosphate uridylyltransferase: hddC_1 (AQUSIP_03310).

[Reaction sequence 3]
1. alpha-D-Glucose => alpha-D-Glucose 6-phosphate. ATP + alpha-D-Glucose <=> ADP + alpha-D-Glucose 6-phosphate (R01786, EC 2.7.1.2). Catalysed by glucokinase: glk (AQUSIP_17620).
2. alpha-D-Glucose 6-phosphate <=> D-Glucose 1-phosphate. D-Glucose 1-phosphate <=> alpha-D-Glucose 6-phosphate (R00959, EC 5.4.2.2). Catalysed by phosphomannomutase / phosphoglucomutase: algC (AQUSIP_01760).
3. D-Glucose 1-phosphate <=> UDP-glucose. UTP + D-Glucose 1-phosphate <=> Diphosphate + UDP-glucose (R00289, EC 2.7.7.9). Catalysed by UTP--glucose-1-phosphate uridylyltransferase: gtaB (AQUSIP_17730).

[Further reactions]
  UDP-glucose => UDP-glucuronate. UDP-glucose + H2O + 2 NAD+ <=> UDP-glucuronate + 2 NADH + 2 H+ (R00286, EC 1.1.1.22). Catalysed by UDPglucose 6-dehydrogenase: ywqF (AQUSIP_17710).
  D-Mannose 6-phosphate <=> D-Mannose 1-phosphate (R01818, EC 5.4.2.8). Catalysed by phosphomannomutase / phosphoglucomutase: algC.
  UDP-glucose <=> UDP-alpha-D-galactose (R00291, EC 5.1.3.2). Catalysed by UDP-glucose 4-epimerase: wbgU (AQUSIP_01600), arnA_2 (AQUSIP_10200), galE (AQUSIP_17780).
  N-Acetyl-D-glucosamine 6-phosphate => D-Glucosamine 6-phosphate. N-Acetyl-D-glucosamine 6-phosphate + H2O <=> D-Glucosamine 6-phosphate + Acetate (R02059, EC 3.5.1.25). Catalysed by N-acetylglucosamine-6-phosphate deacetylase: nagA (AQUSIP_03910).
  N-Acetyl-D-glucosamine => N-Acetyl-alpha-D-glucosamine 1-phosphate. N-Acetyl-D-glucosamine + ATP <=> N-Acetyl-alpha-D-glucosamine 1-phosphate + ADP (R08968, EC 2.7.1.162, 2.7.1.-). Catalysed by N-acetylmuramate 1-kinase: AQUSIP_03300.
  D-Glucosamine => D-Glucosamine 6-phosphate. ATP + D-Glucosamine <=> ADP + D-Glucosamine 6-phosphate (R01961, EC 2.7.1.8). Catalysed by glucosamine kinase: gspK (AQUSIP_03900).
  Chitobiose => N-Acetyl-D-glucosamine. Chitobiose + H2O <=> 2 N-Acetyl-D-glucosamine (R00022, EC 3.2.1.52). Catalysed by beta-N-acetylhexosaminidase: nagZ (AQUSIP_11900).
  alpha-D-Glucose 6-phosphate <=> beta-D-Fructose 6-phosphate (R02740, EC 5.3.1.9). Catalysed by glucose-6-phosphate isomerase: pgi (AQUSIP_22070).
  alpha-D-Glucose 6-phosphate <=> D-Fructose 6-phosphate (R13199, EC 5.3.1.9). Catalysed by glucose-6-phosphate isomerase: pgi.
  GDP-L-fucose <=> GDP-4-dehydro-6-deoxy-D-mannose. GDP-L-fucose + NADP+ <=> GDP-4-dehydro-6-deoxy-D-mannose + NADPH + H+ (R05692, EC 1.1.1.271). Catalysed by GDP-L-fucose synthase: fcl_1 (AQUSIP_17850), fcl_2 (AQUSIP_17930), fcl_3 (AQUSIP_18100).

[Other genes on the map]
  wbpA (AQUSIP_10210): UDP-N-acetyl-D-glucosamine 6-dehydrogenase [K02474; EC 1.1.1.136, 1.1.1.-]
  arnC_1 (AQUSIP_15340): Undecaprenyl-phosphate 4-deoxy-4-formamido-L-arabinose transferase [K10012; EC 2.4.2.53]
  rmd (AQUSIP_18140): GDP-6-deoxy-D-mannose reductase [K15856; EC 1.1.1.281]
  per (AQUSIP_17840): GDP-perosamine synthase [K12452; EC 1.17.1.1]
  ascD (AQUSIP_03350): CDP-6-deoxy-L-threo-D-glycero-4-hexulose-3-dehydrase reductase [K00523; EC 1.17.1.1]

This pathway is Amino sugar and nucleotide sugar metabolism - Aquicella siphonis.
KEGG pathway asip00520
Class: Metabolism > Glycan biosynthesis and metabolism

[Modules complete in this genome]
  UDP-Glc biosynthesis, Glc => UDP-Glc (M00549)
  UDP-GlcNAc biosynthesis, prokaryotes, Fru-6P => UDP-GlcNAc (M00909)
  UDP-MurNAc biosynthesis, Fru-6P => UDP-MurNAc (M00995)
  UDP-MurNAc biosynthesis, anhMurNAc => UDP-MurNAc (M00996)
